Path2Models BMID000000141846: Valine, leucine and isoleucine biosynthesis
Organism: Coccidioides immitis (strain RS)
22 reactions and 13 genes.
The model assigns no subsystems; reactions are grouped by the KEGG pathway of their KEGG reaction, so a group may be only a fragment of its pathway. Arrows are two-way because the pipeline did not curate directions.

reaction | equation | compartment | EC | gene rule | PMID
MNXR6714_i: 2-Acetolactate methylmutase | 3-hydroxy-3-methyl-2-oxobutanoate ⇌ 2-acetyllactate | intracellular | 1.1.1.86, 5.4.99.3 | CIMG_05641 | -
MNXR392_i: pyruvate:pyruvate acetaldehydetransferase (decarboxylating) | H(+) + 2 pyruvate ⇌ CO(2) + 2-acetyllactate | intracellular | 2.2.1.6, 4.1.3.18 | CIMG_03584 or CIMG_04081 | -
MNXR14719_i: (2R,3S)-3-methylmalate:NAD+ oxidoreductase | NADH(2-) + CO(2) + 2-oxobutanoate ⇌ D-erythro-3-methylmalate(2-) + NAD(+) | intracellular | 1.1.1.85, 1.1.1.n5 | CIMG_03106 or CIMG_08476 | -
MNXR3132_i: 3-Isopropylmalate:NAD+ oxidoreductase | H(+) + NADH(2-) + (2S)-2-isopropyl-3-oxosuccinate(2-) ⇌ NAD(+) + (2R,3S)-3-isopropylmalate(2-) | intracellular | 1.1.1.85 | CIMG_03106 or CIMG_08476 | -
MNXR3133_i: 3-Isopropylmalate hydro-lyase | (2R,3S)-3-isopropylmalate(2-) ⇌ 2-isopropylmaleate(2-) + H2O | intracellular | 4.2.1.33 | CIMG_13255 | -
MNXR3134_i: 2-Isopropylmalate hydro-lyase | (2S)-2-isopropylmalate(2-) ⇌ 2-isopropylmaleate(2-) + H2O | intracellular | 4.2.1.33 | CIMG_13255 | -
MNXR5732_i: L-leucine:NAD+ oxidoreductase (deaminating) | H(+) + NADH(2-) + NH4(+) + 4-methyl-2-oxopentanoate ⇌ L-leucine zwitterion + H2O + NAD(+) | intracellular | 1.4.1.9 | CIMG_04203 or CIMG_09913 | -
MNXR31792_i: L-Leucine:2-oxoglutarate aminotransferase | 4-methyl-2-oxopentanoate + L-glutamate ⇌ L-leucine zwitterion + 2-oxoglutarate | intracellular | 2.6.1.42, 2.6.1.6, 2.6.1.67 | CIMG_04203 or CIMG_09913 | -
MNXR32586_i: L-Valine:2-oxoglutarate aminotransferase | 3-methyl-2-oxobutanoate + L-glutamate ⇌ L-valine zwitterion + 2-oxoglutarate | intracellular | 2.6.1.42, 2.6.1.6 | CIMG_04203 or CIMG_09913 | -
MNXR31743_i: L-Isoleucine:2-oxoglutarate aminotransferase | 2-oxoglutarate + L-isoleucine zwitterion ⇌ (S)-3-methyl-2-oxovalerate + L-glutamate | intracellular | 2.6.1.42, 2.6.1.67 | CIMG_04203 or CIMG_09913 | -
MNXR1536_i: (R)-2,3-Dihydroxy-3-methylpentanoate hydro-lyase | H2O + (S)-3-methyl-2-oxovalerate ⇌ (2R,3R)-2,3-dihydroxy-3-methylpentanoate | intracellular | 4.2.1.9 | CIMG_04591 or CIMG_05492 | -
MNXR15892_i: (R)-2,3-Dihydroxy-3-methylpentanoate:NADP+ oxidoreductase (isomerizing) | H(+) + (R)-3-hydroxy-3-methyl-2-oxopentanoate + NADPH ⇌ (2R,3R)-2,3-dihydroxy-3-methylpentanoate + NADP(+) | intracellular | 1.1.1.86 | CIMG_05641 | -
MNXR15675_i: (R)-2,3-Dihydroxy-3-methylbutanoate:NADP+ oxidoreductase (isomerizing) | H(+) + 3-hydroxy-3-methyl-2-oxobutanoate + NADPH ⇌ NADP(+) + 2,3-dihydroxy-3-methylbutanoate | intracellular | 1.1.1.86 | CIMG_05641 | -
MNXR1535_i: 2,3-Dihydroxy-3-methylbutanoate hydro-lyase | 2,3-dihydroxy-3-methylbutanoate ⇌ H2O + 3-methyl-2-oxobutanoate | intracellular | 4.2.1.9 | CIMG_04591 or CIMG_05492 | -
MNXR3135_i: acetyl-CoA:3-methyl-2-oxobutanoate C-acetyltransferase (thioester-hydrolysing, carboxymethyl-forming) | H2O + acetyl-CoA(4-) + 3-methyl-2-oxobutanoate ⇌ H(+) + CoA + (2S)-2-isopropylmalate(2-) | intracellular | 2.3.3.13, 4.1.3.12 | CIMG_03302 | -
MNXR5342_i: L-Valine:pyruvate aminotransferase | 3-methyl-2-oxobutanoate + L-alanine zwitterion ⇌ L-valine zwitterion + pyruvate | intracellular | 2.6.1.66 | CIMG_04203 or CIMG_09913 | -
MNXR385_i: pyruvate:2-oxobutanoate acetaldehydetransferase (decarboxylating) | H(+) + 2-oxobutanoate + pyruvate ⇌ (S)-2-hydroxy-2-ethyl-3-oxobutanoate + CO(2) | intracellular | 2.2.1.6, 4.1.3.18 | CIMG_03584 or CIMG_04081 | -
MNXR15893_i: (S)-2-Aceto-2-hydroxybutanoate:NADP+ oxidoreductase (isomerizing) | (S)-2-hydroxy-2-ethyl-3-oxobutanoate ⇌ (R)-3-hydroxy-3-methyl-2-oxopentanoate | intracellular | 1.1.1.86, 5.4.99.3 | CIMG_05641 | -
MNXR3962_i: R01652 | H(+) + (2S)-2-isopropyl-3-oxosuccinate(2-) ⇌ CO(2) + 4-methyl-2-oxopentanoate | intracellular | 1.1.1.85 | CIMG_03106 or CIMG_08476 | -
MNXR14818_i: L-Valine:NAD+ oxidoreductase(deaminating) | H(+) + NADH(2-) + NH4(+) + 3-methyl-2-oxobutanoate ⇌ L-valine zwitterion + H2O + NAD(+) | intracellular | 1.4.1.23, 1.4.1.9 | CIMG_04203 or CIMG_09913 | -
MNXR14982_i: L-Isoleucine:NAD+ oxidoreductase(deaminating) | H2O + L-isoleucine zwitterion + NAD(+) ⇌ H(+) + NADH(2-) + NH4(+) + (S)-3-methyl-2-oxovalerate | intracellular | 1.4.1.9 | CIMG_04203 or CIMG_09913 | -
MNXR5058_i: L-threonine ammonia-lyase (2-oxobutanoate-forming) | NH4(+) + 2-oxobutanoate ⇌ L-threonine zwitterion | intracellular | 4.3.1.19 | CIMG_05642 or CIMG_08815 | -